One subsystem of Gemmobacter-aquarius (paromita98/RECONSTRUCTION-OF-GENOME-SCALE-METABOLIC-MODEL), a genome-scale metabolic model of Paragemmobacter aquarius: 5 reactions.

1. chlorophyllide-a:phytyl-diphosphate phytyltransferase, EC 2.5.1.62
   H+ + Phytyl diphosphate + Chlorophyllide ⇌ PPi + Chlorophyll a  (cytosol)

2. 7(1)-hydroxychlorophyllide-a,NADPH:oxygen 7(1)-oxidoreductase, EC 1.14.13.122, 1.13.12.14
   H+ + O2 + NADPH + 7-Hydroxychlorophyllide a → 2 H2O + NADP + Chlorophyllide b  (cytosol)

3. 7(1)-hydroxychlorophyllide-a:NAD+ oxidoreductase, EC 1.1.1.294
   NAD + 7-Hydroxychlorophyllide a ⇌ H+ + NADH + Chlorophyllide b  (cytosol)

4. 7(1)-hydroxychlorophyllide-a:NADP+ oxidoreductase, EC 1.1.1.294
   NADP + 7-Hydroxychlorophyllide a ⇌ H+ + NADPH + Chlorophyllide b  (cytosol)

5. chlorophyllide-b:phytyl-diphosphate phytyltransferase, EC 2.5.1.62
   Phytyl diphosphate + Chlorophyllide b ⇌ PPi + H+ + Chlorophyll b  (cytosol)

Subsystem: chlorophyll cycle